Predicted complex AIFM1-AK2-CAMTA1-CHCHD4 and others
Organism: Homo sapiens
Complex Portal accession: CPX-13002

Components:
- AIFM1 (Apoptosis-inducing factor 1, mitochondrial, UniProt O95831)
- TXN (Thioredoxin, UniProt P10599)
- AK2 (Adenylate kinase 2, mitochondrial, UniProt P54819)
- GFER (FAD-linked sulfhydryl oxidase ALR, UniProt P55789)
- TOR1AIP1 (Torsin-1A-interacting protein 1, UniProt Q5JTV8)
- CHCHD4 (Mitochondrial intermembrane space import and assembly protein 40, UniProt Q8N4Q1)
- CAMTA1 (Calmodulin-binding transcription activator 1, UniProt Q9Y6Y1)

hu.MAP: huMAP3_08673.1
Evidence: machine learning method evidence used in automatic assertion (ECO:0008004)